One subsystem of AGORA2 Lactobacillus dextrinicus DSM 20335, a genome-scale metabolic model of Lactobacillus dextrinicus DSM 20335, version 2.01: 3 reactions and 3 genes.
Reactions are grouped by the subsystem they have in other AGORA2 strains.

reaction | equation | compartment | EC | gene rule | PMID
acetolactate decarboxylase | (S)-2-Acetolactate + H+ → (R)-Acetoin + CO2 | cytoplasm | 4.1.1.5 | FC84_RS05140 | -
succinate-semialdehyde dehydrogenase (NAD), reversible | H2O + NAD+ + Succinic semialdehyde ⇌ 2 H+ + NADH + Succinate | cytoplasm | 1.2.1.16, 1.2.1.24 | FC84_RS07720 or FC84_RS08325 | -
succinate-semialdehyde dehydrogenase (NADP), reversible | H2O + NADP+ + Succinic semialdehyde ⇌ 2 H+ + NADPH + Succinate | cytoplasm | 1.2.1.16 | FC84_RS08325 | -

Subsystem: Butanoate metabolism